Cysteine Metabolism in Hymenobacter norwichensis DSM 15439
Subsystem of EMBL GEMs Hymenobacter norwichensis DSM 15439, a genome-scale metabolic model of Hymenobacter norwichensis DSM 15439. It holds 14 reactions and 19 genes.
The model file names no subsystems; reactions are grouped by the subsystem or pathway that their identifiers have in BiGG, VMH, KEGG or MetaCyc, so a group may be only a fragment of its pathway.

reaction | equation | compartment | EC | gene rule | PMID
Alanyl aminopeptidase (cys-gly) | Cys-Gly + H2O => L-Cysteine + Glycine | cytosol | 3.4.13.18 | WP_022823329.1 or WP_022824634.1 or WP_022824953.1 or WP_022826105.1 or WP_026879920.1 | -
Cysteine synthase  Thiosulfate | O-Acetyl-L-serine + Reduced thioredoxin + Thiosulfate <=> Acetate + L-Cysteine + H+ + Sulfite + Oxidized thioredoxin | cytosol | 2.5.1.47, 2.5.1.49, 4.2.99.8 | WP_026880134.1 | -
Cysteine Desulfhydrase | L-Cysteine + H2O => Hydrogen sulfide + Ammonium + Pyruvate | cytosol | 4.4.1.8 | WP_022824077.1 or WP_022825099.1 or WP_022825374.1 | -
Cysteine synthase | O-Acetyl-L-serine + Hydrogen sulfide => Acetate + L-Cysteine + H+ | cytosol | 2.5.1.65 | WP_026880134.1 | -
Cysteine desulfurase | L-Cysteine => L-Alanine + Sulfur | cytosol | - | WP_022826105.1 | -
Cysteine transaminase | 2-Oxoglutarate + L-Cysteine <=> L-Glutamate + Mercaptopyruvate | cytosol | 2.6.1.3 | WP_022825643.1 | -
Cysteine synthase | O-Acetyl-L-serine + Hydrogen sulfide => Acetate + L-Cysteine | cytosol | 2.5.1.47, 2.5.1.65 | WP_026880134.1 | -
Sulfate adenyltransferase | ATP + GTP + H2O + Sulfate => Adenosine 5'-phosphosulfate + GDP + Phosphate + Diphosphate | cytosol | 2.7.7.4 | WP_022822110.1 or (WP_022823621.1 and WP_022823622.1) | -
Adenylyl-sulfate kinase | Adenosine 5'-phosphosulfate + ATP => ADP + H+ + 3'-Phosphoadenylyl sulfate | cytosol | 2.7.1.25 | WP_022822034.1 or (WP_022823621.1 and WP_022823622.1) | -
Phosphoadenylyl-sulfate reductase (thioredoxin) | 3'-Phosphoadenylyl sulfate + Reduced thioredoxin => 2 H+ + Adenosine 3',5'-bisphosphate + Sulfite + Oxidized thioredoxin | cytosol | 1.8.4.8 | WP_022822371.1 | -
3',5'-bisphosphate nucleotidase | H2O + Adenosine 3',5'-bisphosphate => AMP + Phosphate | cytosol | 3.1.3.7 | WP_022822972.1 | -
Serine O-acetyltransferase | Acetyl-CoA + L-Serine <=> O-Acetyl-L-serine + CoA | cytosol | 2.3.1.30 | WP_022824014.1 or WP_022824076.1 | -
O-acetyl-L-serine sulfhydrylase | O-Acetyl-L-serine + Thiosulfate => Acetate + S-Sulfo-L-cysteine | cytosol | 2.5.1.47 | WP_022822397.1 or WP_026880134.1 | -
S-sulfo-L-cysteine sulfite lyase | 2 Reduced glutathione + S-Sulfo-L-cysteine => L-Cysteine + Oxidized glutathione + H+ + Sulfite | cytosol | - | - | -

Genes: WP_022822034.1, WP_022823621.1, WP_022823622.1, WP_026880134.1, WP_022823329.1, WP_022824634.1, WP_022824953.1, WP_022826105.1, WP_026879920.1, WP_022822972.1, WP_022824077.1, WP_022825099.1, WP_022825374.1, WP_022825643.1, WP_022822371.1, WP_022822110.1, WP_022824014.1, WP_022824076.1, WP_022822397.1